Pectin degradation in Tepidanaerobacter syntrophicus

Class: Glycan metabolism. Proteins placed by automatic annotation (unreviewed entries).

Sub-pathway: 2-dehydro-3-deoxy-D-gluconate from pectin
Step 4 of 5: 5-dehydro-4-deoxy-D-glucuronate isomerase (EC 5.3.1.17). Genes: kduI (TSYNT_14, A0A0U9HDU2)
  5-dehydro-4-deoxy-D-glucuronate = 3-deoxy-D-glycero-2,5-hexodiulosonate [RHEA:23896]
